One subsystem of AGORA2 Actinomyces urogenitalis DSM 15434, a genome-scale metabolic model of Actinomyces urogenitalis DSM 15434, version 2.01: 20 reactions and 16 genes.

reaction | equation | compartment | EC | gene rule | PMID
acetylglutamate kinase | N-acetyl-L-glutamate(2-) + ATP => N-acetyl-L-gamma-glutamyl phosphate(3-) + ADP | cytosol | 2.7.2.8 | 525246.3.1138_19.peg | -
acetylornithine transaminase | N(2)-acetyl-L-ornithine + 2-Oxoglutarate <=> 2-acetamido-5-oxopentanoate + L-glutamate | cytosol | 2.6.1.11 | 525246.3.1137_7.peg | -
glutamate 5-kinase | ATP + L-glutamate => ADP + L-Glutamate 5-phosphate | cytosol | 2.7.2.11 | 525246.3.2114.peg | -
Glutamate-5-semialdehyde dehydrogenase, reversible | L-Glutamate 5-phosphate + H+ + NADPH <=> L-Glutamate 5-semialdehyde + NADP+ + phosphate | cytosol | 1.2.1.41 | 525246.3.2115.peg | -
Arginine deiminase | L-arginine + H2O => L-citrulline + Ammonium | cytosol | 3.5.3.6 | g.1979.peg.857 or g.1979.peg.857 | -
Carbamate kinase | ATP + CO2 + Ammonium <=> ADP + Carbamoyl phosphate + 2 H+ | cytosol | 2.7.2.2 | g.1979.peg.2103 | -
N-acetylornithine carbamoyltransferase | N(2)-acetyl-L-ornithine + Carbamoyl phosphate => N-Acetyl-L-citrulline + phosphate | cytosol | 2.1.3.9 | 525246.3.peg.1169 | -
L-Erythro-4-Hydroxyglutamate:2-Oxoglutarate Aminotransferase | 2-Oxoglutarate + erythro-4-hydroxy-L-glutamate(1-) => 4-hydroxy-2-oxoglutarate(2-) + L-glutamate | cytosol | 2.6.1.1 | g.1979.peg.1952 | -
2-dehydro-3-deoxy-phosphogluconate aldolase | 4-hydroxy-2-oxoglutarate(2-) <=> glyoxylate + Pyruvate | cytosol | 4.1.2.14 | ((g.1979.peg.1248 or g.1979.peg.204) and (g.1979.peg.204 or g.1979.peg.1248)) or (g.1979.peg.1248 or g.1979.peg.204) | -
gamma-glutamyl-gamma aminobutyric acid dehydrogenase | gamma-glutamyl-gamma-butyraldehyde + H2O + NADP+ <=> gamma-glutamyl-gamma aminobutyric acid + 2 H+ + NADPH | cytosol | 1.2.1.- | g.1979.peg.1312 | -
Gamma-glutamyl-gamma aminobutyric acid dehydrogenase, NAD | gamma-glutamyl-gamma-butyraldehyde + H2O + NAD+ <=> gamma-glutamyl-gamma aminobutyric acid + 2 H+ + NADH | cytosol | 1.2.1.- | g.1979.peg.1312 | -
methylthioadenosine nucleosidase | 5-Methylthioadenosine + H2O => 5-Methylthio-D-ribose + Adenine | cytosol | 3.2.2.16 | g.1979.peg.7 and g.1979.peg.7 | -
ornithine cyclodeaminase | Ornithine => Ammonium + L-proline | cytosol | 4.3.1.12 | 525246.3.969.peg | -
L-ProlineNADP+ 5-oxidoreductase | NADP+ + L-proline <=> 1-Pyrroline-5-carboxylate + 2 H+ + NADPH | cytosol | 1.5.1.2 | 525246.3.peg.968 | -
L-ProlineNAD+ 5-Oxidoreductase | NAD+ + L-proline => 1-Pyrroline-5-carboxylate + 2 H+ + NADH | cytosol | 1.5.1.2, 1.5.99.8 | g.1979.peg.2011 | -
Proline Dehydrogenase | FAD + L-proline => 1-Pyrroline-5-carboxylate + FADH2 + H+ | cytosol | 1.5.-.-, 1.5.99.8 | g.1979.peg.296 | -
Proline dehydrogenase (trans-4-Hydroxy-L-proline) | trans-4-hydroxy-L-proline + FAD <=> L-1-Pyrroline-3-hydroxy-5-carboxylate + FADH2 + H+ | cytosol | 1.5.99.8 | g.1979.peg.296 | -
Succinylarginine dihydrolase | 2 H2O + 2 H+ + N2-Succinyl-L-arginine => CO2 + 2 Ammonium + N2-Succinyl-L-ornithine | cytosol | 2.6.1.69 | g.1979.peg.857 | -
N-succinyl-L-citrulline desuccinylase (spontaneous) | H2O + N-succinyl-L-citrulline => L-citrulline + H+ + Succinate | cytosol | - | - | -
putative succinylornthine synthesis (hypothetical reaction) | Ornithine + Succinate => H2O + N2-Succinyl-L-ornithine | cytosol | - | - | -

Genes: 525246.3.1138_19.peg, 525246.3.peg.1169, 525246.3.1137_7.peg, g.1979.peg.857, g.1979.peg.2103, g.1979.peg.1248, g.1979.peg.204, g.1979.peg.1952, 525246.3.2115.peg, g.1979.peg.1312, 525246.3.2114.peg, g.1979.peg.7, 525246.3.969.peg, 525246.3.peg.968, g.1979.peg.2011, g.1979.peg.296

Subsystem: Arginine and proline metabolism